# RNA biosynthesis > organelle machinery > RNA polymerase activities > plastid-encoded RNA polymerase (PEP) complex > essential co-factor components > component PAP5/TAC12

Organism: Aegilops tauschii
Source: MapMan bin assignment (PLAZA 5.0)

Genes assigned to this bin (1):
- AET3Gv20715500

Identifier: 15.6.1.2.2.5
Parent bin: RNA biosynthesis > organelle machinery > RNA polymerase activities > plastid-encoded RNA polymerase (PEP) complex > essential co-factor components
